Organism: Prasinoderma coloniale
Source: MapMan bin assignment (PLAZA 5.0)

Component SYP71 (1):
PRCOL_00002750

Component VAMP721/VAMP722 (1):
PRCOL_00006633

MapMan bin: Cell cycle organisation > cytokinesis > cell-plate formation > SNARE cell-plate vesicle fusion complex
Identifier: 13.4.2.3
Parent bin: Cell cycle organisation > cytokinesis > cell-plate formation
Child terms with annotated genes: Cell cycle organisation > cytokinesis > cell-plate formation > SNARE cell-plate vesicle fusion complex > Qc-SNARE component SYP71 (1); Cell cycle organisation > cytokinesis > cell-plate formation > SNARE cell-plate vesicle fusion complex > R-SNARE component VAMP721/VAMP722 (1)
